Organism: Bacillus cereus ATCC 14579. Proteins placed by automatic annotation (unreviewed entries).

Member: UDP-glucose 4-epimerase (EC 5.1.3.2). Genes: BC_5448 (Q814I4), BC_5263 (Q815A4)
  UDP-alpha-D-glucose = UDP-alpha-D-galactose [RHEA:22168]

Pathway: galactose metabolism (carbohydrate metabolism) in Bacillus cereus ATCC 14579.
